Organism: Parahaliea aestuarii. Proteins placed by automatic annotation (unreviewed entries).

Sub-pathway: isocitrate from oxaloacetate
Step 1 of 2: citrate synthase (unknown stereospecificity) (EC 2.3.3.16); citrate (Si)-synthase (EC 2.3.3.1). Genes: gltA (FVW59_12130, A0A5C8ZT63), FVW59_00400 (A0A5C9A2W7)
  oxaloacetate + acetyl-CoA + H2O = citrate + CoA + H(+) [RHEA:16845]
Step 2 of 2: aconitate hydratase (EC 4.2.1.3). Genes: acnA (FVW59_11050, A0A5C8ZW45)
  citrate = D-threo-isocitrate [RHEA:10336]
Step 2 of 2: aconitate hydratase (EC 4.2.1.3); 2-methylisocitrate dehydratase (EC 4.2.1.99). Genes: acnB (FVW59_05040, A0A5C8ZZQ1)
  citrate = D-threo-isocitrate [RHEA:10336]
  (2S,3R)-3-hydroxybutane-1,2,3-tricarboxylate = 2-methyl-cis-aconitate + H2O [RHEA:17941]

Sub-pathway: succinate from succinyl-CoA (ligase route)
Step 1 of 1: succinate--CoA ligase (ADP-forming) (EC 6.2.1.5); succinate--CoA ligase (GDP-forming) (EC 6.2.1.4). Genes: sucD (FVW59_12175, A0A5C8ZR70), sucC (FVW59_12170, A0A5C8ZU31)
  succinate + ATP + CoA = succinyl-CoA + ADP + phosphate [RHEA:17661]
  GTP + succinate + CoA = succinyl-CoA + GDP + phosphate [RHEA:22120]

Sub-pathway: fumarate from succinate (eukaryal route)
Step 1 of 1: succinate dehydrogenase (EC 1.3.5.1). Genes: FVW59_12145 (A0A5C8ZTS5)
  a quinone + succinate = fumarate + a quinol [RHEA:40523]

Sub-pathway: (S)-malate from fumarate
Step 1 of 1: fumarate hydratase (EC 4.2.1.2). Genes: fumC (FVW59_08125, A0A5C8ZXY5)
  (S)-malate = fumarate + H2O [RHEA:12460]

Not placed at a step:
Other members. Genes: sdhD (FVW59_12140, A0A5C8ZUL0)

Pathway: tricarboxylic acid cycle (carbohydrate metabolism) in Parahaliea aestuarii.
